# Base excision repair - Clostridium tagluense
KEGG pathway ctag03410
Organism: Clostridium tagluense (Prokaryotes > Bacteria > Clostridia > Clostridium)
Genes are placed on KEGG's reference pathway by orthology. The organism may not use every step.
Class: Genetic Information Processing > Replication and repair

Genes
LL095_01475: 8-oxoguanine DNA glycosylase [K03660; EC 3.2.2.-, 4.2.99.18]
nth (LL095_01155): endonuclease III [K10773; EC 3.2.2.-, 4.2.99.18]
LL095_23060: uracil-DNA glycosylase [K03648; EC 3.2.2.27]
LL095_08255: DNA-3-methyladenine glycosylase [K03652; EC 3.2.2.21]
LL095_10560: DNA-3-methyladenine glycosylase I [K01246; EC 3.2.2.20]
xth (LL095_12495): exodeoxyribonuclease III [K01142; EC 3.1.11.2]
LL095_16920: deoxyribonuclease IV [K01151; EC 3.1.21.2]
LL095_16925: deoxyribonuclease IV [K01151; EC 3.1.21.2]
polA (LL095_15925): DNA polymerase I [K02335; EC 2.7.7.7]
recJ (LL095_15350): single-stranded-DNA-specific exonuclease RecJ [K07462; EC 3.1.-.-]
ligA (LL095_18985): NAD-dependent DNA ligase LigA [K01972; EC 6.5.1.2]
